MapMan bin: Chromatin organisation > chromatin structure > DNA bending
Species: Durio zibethinus
Database: MapMan bin assignment (PLAZA 5.0)
Identifier: 12.1.3
Parent bin: Chromatin organisation > chromatin structure
Child terms with annotated genes: Chromatin organisation > chromatin structure > DNA bending > architectural protein (HMG-B) (23)

Chromatin organisation > chromatin structure > DNA bending > architectural protein (HMG-B) (23):
- Duzib041G0438
- Duzib041G0480
- Duzib068G1416
- Duzib093G0420
- Duzib093G1450
- Duzib093G2247
- Duzib106G0577
- Duzib106G1496
- Duzib114G0948
- Duzib116G0121
- Duzib116G0559
- Duzib128G1336
- Duzib132G0609
- Duzib147G1147
- Duzib160G0640
- Duzib183G0002
- Duzib205G2047
- Duzib212G0740
- Duzib213G0274
- Duzib235G1433
- Duzib248G1122
- Duzib268G0395
- Duzib268G0907
